Target: Serpinb5
Organism: Mus musculus (translated from human by orthology)
Identifier: P70124
Protein name: Serpin B5

Regulation collected from pathway and interaction resources:
1. Hdac1 (Histone deacetylase 1) inhibits Serpinb5 [HINT, Wang; PMID 16049007, 16982778]
2. Tp53 (Cellular tumor antigen p53) activates Serpinb5 [SPIKE, Wang; PMID 18431400]
3. Signalling regulators without a cited paper, each activates Serpinb5: Atf2, Tp63 [Wang]
4. Tp53 (Cellular tumor antigen p53) induces transcription of Serpinb5 [DoRothEA-reviews, ExTRI, JASPAR, KEGG, NTNU.Curated, PAZAR, RegNetwork, TFactS, TRED, DoRothEA confidence A; PMID 10692390, 12011991, 15578720, 17204482, 17700520]
5. Hdac1 (Histone deacetylase 1) represses transcription of Serpinb5 [GOA, SIGNOR, TRRUST; PMID 10709100, 18247378, 23770133]
6. Jun (Transcription factor Jun) induces transcription of Serpinb5 [ExTRI, NTNU.Curated, TFactS, DoRothEA confidence D; PMID 21187389, 2124518, 9040939]
7. Atf2 (Cyclic AMP-dependent transcription factor ATF-2) induces transcription of Serpinb5 [ExTRI, NTNU.Curated; PMID 17189429, 17700520]
8. Ets1 (Protein C-ets-1) induces transcription of Serpinb5 [ExTRI, NTNU.Curated, TFactS, DoRothEA confidence D; PMID 21187389, 9040939]
9. Nr3c1 (Glucocorticoid receptor) induces transcription of Serpinb5 [GEREDB, NTNU.Curated; PMID 17016446, 2005127]
10. Sp1 induces transcription of Serpinb5 [ENCODE-distal, ExTRI, TRRUST, DoRothEA confidence D; PMID 16304843, 17376297]
11. Spdef (SAM pointed domain-containing Ets transcription factor) induces transcription of Serpinb5 [ExTRI, TRRUST, DoRothEA confidence D; PMID 12907642, 15466179]
12. Tp63 (Tumor protein 63) induces transcription of Serpinb5 [ARACNe-GTEx, ExTRI, GEREDB, JASPAR, RegNetwork, TRED, DoRothEA confidence B; PMID 15466179, 15578720]
13. Ar (Androgen receptor) represses transcription of Serpinb5 [DoRothEA-A, ExTRI, GEREDB, HTRI, HTRIdb, SIGNOR, TRRUST, DoRothEA confidence A; PMID 16304843]
14. E2f1 (Transcription factor E2F1) induces transcription of Serpinb5 [ExTRI, NTNU.Curated, SIGNOR, TRRUST, DoRothEA confidence D; PMID 20197383]
15. Fos (Protein c-Fos) induces transcription of Serpinb5 [NTNU.Curated, PAZAR, DoRothEA confidence D; PMID 2124518]
16. Mbd2 (Methyl-CpG-binding domain protein 2) represses transcription of Serpinb5 [GOA; PMID 23770133]
17. Pgr (Progesterone receptor) induces transcription of Serpinb5 [NTNU.Curated; PMID 2005127]
18. Smad2 (SMAD family member 2) induces transcription of Serpinb5 [ExTRI, NTNU.Curated, TFactS; PMID 17204482]
19. Smad3 (SMAD family member 3) induces transcription of Serpinb5 [NTNU.Curated, TFactS, DoRothEA confidence D; PMID 17204482]
20. Yy1 (Transcriptional repressor protein YY1) represses transcription of Serpinb5 [NTNU.Curated; PMID 19002874]
21. Zeb1 (Zinc finger E-box-binding homeobox 1) induces transcription of Serpinb5 [NTNU.Curated; PMID 12088870]
22. Binding partners, no direction known: Prss21 [IntAct, Lit-BM-17; PMID 20211623]